Glutamate metabolism in Acidovorax temperans KY4
Subsystem of EMBL GEMs Acidovorax temperans KY4, a genome-scale metabolic model of Acidovorax temperans KY4. It holds 6 reactions and 8 genes.
The model file names no subsystems; reactions are grouped by the subsystem or pathway that their identifiers have in BiGG, VMH, KEGG or MetaCyc, so a group may be only a fragment of its pathway.

1. Glutaminase (GLUNpp), EC 6.3.5.5
   L-Glutamine + H2O → L-Glutamate + Ammonium  (periplasm)
   Genes: WP_044394794.1

2. Glutamine synthetase (GLNS), EC 6.3.1.2
   ATP + L-Glutamate + Ammonium → ADP + L-Glutamine + H+ + Phosphate  (cytosol)
   Genes: WP_044402804.1

3. Glutaminase (GLUN), EC 6.3.5.5
   L-Glutamine + H2O → L-Glutamate + Ammonium  (cytosol)
   Genes: WP_044394664.1 or WP_044395693.1

4. Glutamate dehydrogenase  NAD (GLUDxi), EC 1.4.1.4
   L-Glutamate + H2O + NAD+ → 2-Oxoglutarate + H+ + NADH + Ammonium  (cytosol)
   Genes: WP_044397127.1 or WP_044401405.1

5. Glutamate dehydrogenase (NADP) (GLUDy), EC 1.4.1.4
   L-Glutamate + H2O + NADP+ ⇌ 2-Oxoglutarate + H+ + NADPH + Ammonium  (cytosol)
   Genes: WP_044397127.1 or WP_044401405.1

6. Glutamate synthase (NADPH) (GLUSy), EC 1.4.1.13
   2-Oxoglutarate + L-Glutamine + H+ + NADPH → 2 L-Glutamate + NADP+  (cytosol)
   Genes: WP_044397028.1 and WP_044397029.1

Genes: WP_044402804.1, WP_044397127.1, WP_044401405.1, WP_044394664.1, WP_044395693.1, WP_044394794.1, WP_044397028.1, WP_044397029.1